Target: NFYA
Organism: Homo sapiens
Evidence: text mining, prediction, high-throughput screens or automatic expansion of pathway diagrams; not curated as such by hand
Identifier: P23511
Protein name: Nuclear transcription factor Y subunit alpha

Text-mined or predicted regulation:
- SP1 (Transcription factor Sp1) induces transcription of NFYA [ExTRI; PMID 10542271, 10748033, 12153142, 12502798, 12697323, 16442295, 19564345, 22154511, 23160377, 9516473]
- NFYA (Nuclear transcription factor Y subunit alpha) induces transcription of NFYA [ExTRI, ReMap, DoRothEA confidence D; PMID 10362252, 12741956, 15388790, 17289878, 18446193, 22285817, 24303077]
- TP53 (Cellular tumor antigen p53) induces transcription of NFYA [ExTRI; PMID 12167641, 12403781, 18372207, 21683812, 9249061]
- SP3 (Transcription factor Sp3) induces transcription of NFYA [ExTRI; PMID 11485307, 12697323, 18496767]
- CEBPB (CCAAT/enhancer-binding protein beta) induces transcription of NFYA [ExTRI; PMID 21150337, 9019155]
- KAT7 (Histone acetyltransferase KAT7) induces transcription of NFYA [ExTRI; PMID 11744689, 9632821]
- NFYC (Nuclear transcription factor Y subunit gamma) induces transcription of NFYA [ExTRI; PMID 12857858, 22969033]
- SREBF1 (Sterol regulatory element-binding protein 1) induces transcription of NFYA [ExTRI; PMID 19716432, 8798690]
- USF1 (Upstream stimulatory factor 1) induces transcription of NFYA [ExTRI; PMID 12697323, 21770893]
- CREB1 (Cyclic AMP-responsive element-binding protein 1) induces transcription of NFYA [ExTRI; PMID 24041570]
- DDIT3 (DNA damage-inducible transcript 3 protein) induces transcription of NFYA [ExTRI; PMID 20959455]
- DDIT3 (DDIT3 upstream open reading frame protein) induces transcription of NFYA [ExTRI; PMID 20959455]
- E2F1 (Transcription factor E2F1) induces transcription of NFYA [ExTRI; PMID 18342022]
- ESR1 (Estrogen receptor) induces transcription of NFYA [ExTRI; PMID 16514628]
- ETV4 (ETS translocation variant 4) induces transcription of NFYA [ExTRI; PMID 21150337]
- FOXA2 (Hepatocyte nuclear factor 3-beta) induces transcription of NFYA [ExTRI; PMID 23293065]
- GATA4 (Transcription factor GATA-4) induces transcription of NFYA [ExTRI; PMID 11154110]
- HOXB4 (Homeobox protein Hox-B4) induces transcription of NFYA [ExTRI; PMID 12135926]
- JUN (Transcription factor Jun) induces transcription of NFYA [ExTRI; PMID 18342022]
- MEIS1 (Homeobox protein Meis1) induces transcription of NFYA [ExTRI; PMID 19268698]
- MYBL2 (Myb-related protein B) induces transcription of NFYA [ExTRI; PMID 18342022]
- NFKB1 complex induces transcription of NFYA [ExTRI; PMID 9249061]
- NFKB1+NFKB2 complex induces transcription of NFYA [ExTRI; PMID 9249061]
- NFKB1+REL complex induces transcription of NFYA [ExTRI; PMID 9249061]
- NFKB1+RELA complex induces transcription of NFYA [ExTRI; PMID 9249061]
- NFKB1+RELB complex induces transcription of NFYA [ExTRI; PMID 9249061]
- NFKB2 complex induces transcription of NFYA [ExTRI; PMID 9249061]
- NFKB2+REL complex induces transcription of NFYA [ExTRI; PMID 9249061]
- NFKB2+RELA complex induces transcription of NFYA [ExTRI; PMID 9249061]
- NFKB2+RELB complex induces transcription of NFYA [ExTRI; PMID 9249061]
- NFYB (Nuclear transcription factor Y subunit beta) induces transcription of NFYA [ENCODE-proximal, ExTRI; PMID 12857858]
- NR1H3 (Oxysterols receptor LXR-alpha) induces transcription of NFYA [ExTRI; PMID 19716432]
- POU2F1 (POU domain, class 2, transcription factor 1) induces transcription of NFYA [ExTRI; PMID 21531200]
- REL complex induces transcription of NFYA [ExTRI; PMID 9249061]
- RELA complex induces transcription of NFYA [ExTRI; PMID 9249061]
- RELA+RELB complex induces transcription of NFYA [ExTRI; PMID 9249061]
- RELB complex induces transcription of NFYA [ExTRI; PMID 9249061]
- REL+RELA complex induces transcription of NFYA [ExTRI; PMID 9249061]
- REL+RELB complex induces transcription of NFYA [ExTRI; PMID 9249061]
- TP63 (Tumor protein 63) induces transcription of NFYA [ExTRI; PMID 16645595]
- TP73 (Tumor protein p73) induces transcription of NFYA [ExTRI; PMID 15454570]
- ZHX2 (Zinc fingers and homeoboxes protein 2) represses transcription of NFYA [ExTRI; PMID 12741956]
- ZNF148 (Zinc finger protein 148) induces transcription of NFYA [ExTRI; PMID 18496767]
- ZNF160 (Zinc finger protein 160) induces transcription of NFYA [ExTRI; PMID 9516473]
- Transcription factors without a cited paper, each regulates transcription of NFYA: CTCF, ETS1, FOXA1, HNF4A, VDR [PAZAR, DoRothEA confidence D]; E2F4 [RegNetwork, TRED, DoRothEA confidence D]; EGR1 [PAZAR, ReMap, DoRothEA confidence B]; NRF1 [ENCODE-proximal]; SRF [ReMap, DoRothEA confidence D]